Lipopolysaccharide biosynthesis in Bergeriella denitrificans

Class: Bacterial outer membrane biogenesis. Proteins placed by automatic annotation (unreviewed entries).

Member: 3-deoxy-8-phosphooctulonate synthase (EC 2.5.1.55). Genes: kdsA (NCTC10295_01347, A0A378UIL9)
  D-arabinose 5-phosphate + phosphoenolpyruvate + H2O = 3-deoxy-alpha-D-manno-2-octulosonate-8-phosphate + phosphate [RHEA:14053]
